Pathway: medium chain acyl-CoA dehydrogenase deficiency pathway
Species: Chlorocebus sabaeus
Database: Rat Genome Database Pathway Ontology annotations
Description: An inherited condition resulting from impaired lipid metabolic pathways.
Identifier: PW:0001869
Synonyms: ACADM deficiency pathway; MCADH deficiency pathway; medium-chain acyl-CoA dehydrogenase deficiency pathway
Parent terms: is a inborn error of lipid metabolism pathway
Evidence codes: ISO sequence orthology

Genes annotated directly: ISO from SMPDB (14):
- ACADSB (acyl-CoA dehydrogenase short/branched chain)
- CPT2 (carnitine palmitoyltransferase 2)
- ACADL (acyl-CoA dehydrogenase long chain)
- CPT1A (carnitine palmitoyltransferase 1A)
- ACAT1 (acetyl-CoA acetyltransferase 1)
- ACADVL (acyl-CoA dehydrogenase very long chain)
- GCDH (glutaryl-CoA dehydrogenase)
- HADHB (hydroxyacyl-CoA dehydrogenase trifunctional multienzyme complex subunit beta)
- ACADM (acyl-CoA dehydrogenase medium chain)
- ACSL1 (acyl-CoA synthetase long chain family member 1)
- ACADS (acyl-CoA dehydrogenase short chain)
- ECHS1 (enoyl-CoA hydratase, short chain 1)
- HADHA (hydroxyacyl-CoA dehydrogenase trifunctional multienzyme complex subunit alpha)
- ACAA2 (acetyl-CoA acyltransferase 2)
